AGORA2 Campylobacter rectus RM3267: NAD metabolism
Organism: Campylobacter rectus RM3267
12 reactions and 10 genes.

1. NAD Kinase (NADK), EC 2.7.1.23
   ATP + Nicotinamide adenine dinucleotide => ADP + proton + Nicotinamide adenine dinucleotide phosphate  (cytosol)
   Genes: g.2258.peg.723

2. NAD kinase (dTTP) (NADK2), EC 2.7.1.23
   dTTP + Nicotinamide adenine dinucleotide => dTDP + proton + Nicotinamide adenine dinucleotide phosphate  (cytosol)
   Genes: g.2258.peg.723

3. nicotinamide-nucleotide adenylyltransferase (NMNAT), EC 2.7.7.1, 2.7.7.18
   ATP + proton + NMN => Nicotinamide adenine dinucleotide + Diphosphate  (cytosol)
   Genes: g.2258.peg.2856 or g.2258.peg.2738

4. NMN phosphatase (NMNPH), EC 3.1.3.2
   ADP + proton + NMN => ATP + N-Ribosylnicotinamide  (cytosol)
   Genes: g.2258.peg.742

5. Purine-Nucleoside Phosphorylase (PNP), EC 2.4.2.-, 2.4.2.1
   hydrogenphosphate + N-Ribosylnicotinamide <=> proton + Nicotinamide + alpha-D-Ribose 1-phosphate  (cytosol)
   Genes: g.2258.peg.1112

6. nicotinamidase (NNAM), EC 3.5.1.19
   Water + Nicotinamide => Nicotinate + Ammonium  (cytosol)
   Genes: g.2258.peg.709

7. NAPRTase (NAPRT), EC 2.4.2.11
   proton + Nicotinate + 5-Phospho-alpha-D-ribose 1-diphosphate => Nicotinate D-ribonucleotide + Diphosphate  (cytosol)

8. Nicotinate-Nucleotide Adenylyltransferase (NNATr), EC 2.7.7.1, 2.7.7.18
   ATP + proton + Nicotinate D-ribonucleotide => Deamino-NAD+ + Diphosphate  (cytosol)
   Genes: 553218.4.654_4.peg or 553218.4.655.peg

9. NAD synthase (nh3) (NADS1), EC 6.3.1.5, 6.3.5.1
   ATP + Deamino-NAD+ + Ammonium => AMP + proton + Nicotinamide adenine dinucleotide + Diphosphate  (cytosol)
   Genes: 553218.4.2251.peg

10. Nicotinate-nucleotide dimethylbenzimidazole phosphoribosyltransferase (NNDMBRT), EC 2.4.2.21
   5,6-Dimethylbenzimidazole + Nicotinate D-ribonucleotide => N1-(5-Phospho-alpha-D-ribosyl)-5,6-dimethylbenzimidazole + proton + Nicotinate  (cytosol)

11. nucleotide phosphatase (NP1_r), EC 2.4.2.1
   proton + Nicotinate + alpha-D-Ribose 1-phosphate <=> Nicotinate D-ribonucleoside + hydrogenphosphate  (cytosol)
   Genes: g.2258.peg.1112

12. Nicotinate-Nucleotide Diphosphorylase (Carboxylating) (NNDPR), EC 2.4.2.19
   2 proton + 5-Phospho-alpha-D-ribose 1-diphosphate + quinolinate(2-) => Carbon dioxide + Nicotinate D-ribonucleotide + Diphosphate  (cytosol)
   Genes: 553218.4.2489.peg